Peptidoglycan biosynthesis in Planktothrix rubescens CCAP 1459/22

Class: Cell wall biogenesis. Proteins placed by automatic annotation (unreviewed entries).

Member: D-alanine--D-alanine ligase (EC 6.3.2.4). Genes: ddl (PLAN_70399, A0A6J7ZSY1)
  2 D-alanine + ATP = D-alanyl-D-alanine + ADP + phosphate + H(+) [RHEA:11224]
Member: UDP-N-acetylmuramate dehydrogenase (EC 1.3.1.98). Genes: murB (PLAN_100576, A0A6J7ZGH5)
  UDP-N-acetyl-alpha-D-muramate + NADP(+) = UDP-N-acetyl-3-O-(1-carboxyvinyl)-alpha-D-glucosamine + NADPH + H(+) [RHEA:12248]
Member: glutamate racemase (EC 5.1.1.3). Genes: murI (PLAN_40876, A0A6J7ZNY8)
  L-glutamate = D-glutamate [RHEA:12813]
Member: UDP-N-acetylmuramoyl-L-alanine--D-glutamate ligase (EC 6.3.2.9). Genes: murD (PLAN_40989, A0A6J7ZQ72)
  UDP-N-acetyl-alpha-D-muramoyl-L-alanine + D-glutamate + ATP = UDP-N-acetyl-alpha-D-muramoyl-L-alanyl-D-glutamate + ADP + phosphate + H(+) [RHEA:16429]
Member: UDP-N-acetylglucosamine 1-carboxyvinyltransferase (EC 2.5.1.7). Genes: murA (PLAN_30536, A0A6J7ZM99)
  phosphoenolpyruvate + UDP-N-acetyl-alpha-D-glucosamine = UDP-N-acetyl-3-O-(1-carboxyvinyl)-alpha-D-glucosamine + phosphate [RHEA:18681]
Member: UDP-N-acetylmuramate--L-alanine ligase (EC 6.3.2.8). Genes: murC (PLAN_100577, A0A6J7ZGL1)
  UDP-N-acetyl-alpha-D-muramate + L-alanine + ATP = UDP-N-acetyl-alpha-D-muramoyl-L-alanine + ADP + phosphate + H(+) [RHEA:23372]
Member: UDP-N-acetylmuramoyl-L-alanyl-D-glutamate--2,6-diaminopimelate ligase (EC 6.3.2.13). Genes: murE (PLAN_10065, A0A6J7ZF27)
  UDP-N-acetyl-alpha-D-muramoyl-L-alanyl-D-glutamate + meso-2,6-diaminopimelate + ATP = UDP-N-acetyl-alpha-D-muramoyl-L-alanyl-gamma-D-glutamyl-meso-2,6-diaminopimelate + ADP + phosphate + H(+) [RHEA:23676]
Member: peptidoglycan glycosyltransferase (EC 2.4.99.28). Genes: rodA (PLAN_130018, A0A6J7ZI91)
  [GlcNAc-(1->4)-Mur2Ac(oyl-L-Ala-gamma-D-Glu-L-Lys-D-Ala-D-Ala)](n)-di-trans,octa-cis-undecaprenyl diphosphate + beta-D-GlcNAc-(1->4)-Mur2Ac(oyl-L-Ala-gamma-D-Glu-L-Lys-D-Ala-D-Ala)-di-trans,octa-cis-undecaprenyl diphosphate = [GlcNAc-(1->4)-Mur2Ac(oyl-L-Ala-gamma-D-Glu-L-Lys-D-Ala-D-Ala)](n+1)-di-trans,octa-cis-undecaprenyl diphosphate + di-trans,octa-cis-undecaprenyl diphosphate + H(+) [RHEA:23708]
Member: UDP-N-acetylmuramoyl-tripeptide--D-alanyl-D-alanine ligase (EC 6.3.2.10). Genes: murF (PLAN_60305, A0A6J7ZRK4)
  D-alanyl-D-alanine + UDP-N-acetyl-alpha-D-muramoyl-L-alanyl-gamma-D-glutamyl-meso-2,6-diaminopimelate + ATP = UDP-N-acetyl-alpha-D-muramoyl-L-alanyl-gamma-D-glutamyl-meso-2,6-diaminopimeloyl-D-alanyl-D-alanine + ADP + phosphate + H(+) [RHEA:28374]
Member: phospho-N-acetylmuramoyl-pentapeptide-transferase (EC 2.7.8.13). Genes: mraY (PLAN_60320, A0A6J7ZQX0)
  UDP-N-acetyl-alpha-D-muramoyl-L-alanyl-gamma-D-glutamyl-meso-2,6-diaminopimeloyl-D-alanyl-D-alanine + di-trans,octa-cis-undecaprenyl phosphate = di-trans,octa-cis-undecaprenyl diphospho-N-acetyl-alpha-D-muramoyl-L-alanyl-D-glutamyl-meso-2,6-diaminopimeloyl-D-alanyl-D-alanine + UMP [RHEA:28386]
Member: undecaprenyldiphospho-muramoylpentapeptide beta-N-acetylglucosaminyltransferase (EC 2.4.1.227). Genes: murG (PLAN_40142, A0A6J7ZMF0)
  di-trans,octa-cis-undecaprenyl diphospho-N-acetyl-alpha-D-muramoyl-L-alanyl-D-glutamyl-meso-2,6-diaminopimeloyl-D-alanyl-D-alanine + UDP-N-acetyl-alpha-D-glucosamine = di-trans,octa-cis-undecaprenyl diphospho-[N-acetyl-alpha-D-glucosaminyl-(1->4)]-N-acetyl-alpha-D-muramoyl-L-alanyl-D-glutamyl-meso-2,6-diaminopimeloyl-D-alanyl-D-alanine + UDP + H(+) [RHEA:31227]
Member: UDP-N-acetyl-alpha-D-muramoyl-L-alanyl-L-glutamate epimerase (EC 5.1.1.23). Genes: murL (PLAN_40695, A0A6J7ZP42)
  UDP-N-acetyl-alpha-D-muramoyl-L-alanyl-L-glutamate + ATP + H2O = UDP-N-acetyl-alpha-D-muramoyl-L-alanyl-D-glutamate + AMP + diphosphate + H(+) [RHEA:58812]
Other members. Genes: PLAN_120035 (A0A6J7ZDQ9), PLAN_30367 (A0A6J7ZL71), PLAN_40012 (A0A6J7ZM37), murJ (PLAN_40624, A0A6J7ZPI3)
